Cell cycle organisation > DNA replication > elongation > DNA-tracking platform > PCNA sliding clamp loader complex > component RFC2
Salvia bowleyana, MapMan bin assignment (PLAZA 5.0)

Identifier: 13.2.3.4.2.2
Parent bin: Cell cycle organisation > DNA replication > elongation > DNA-tracking platform > PCNA sliding clamp loader complex

Genes assigned to this bin (1):
- SalBow1G8365
